# Folate transport and metabolism - Shewanella psychromarinicola
KEGG pathway spsr04981
Organism: Shewanella psychromarinicola (Prokaryotes > Bacteria > other Gammaproteobacteria > Shewanella)
Projected from a reference pathway through KEGG orthologs, so not all of it need apply to this organism.
Class: Organismal Systems > Digestive system

Genes:
- EGC80_00775: 5-formyltetrahydrofolate cyclo-ligase [K01934; EC 6.3.3.2]
- EGC80_09465: type 3 dihydrofolate reductase [K00287; EC 1.5.1.3]
- EGC80_21260: serine hydroxymethyltransferase [K00600; EC 2.1.2.1]
- EGC80_10225: thymidylate synthase [K00560; EC 2.1.1.45]
- EGC80_22100: methionine synthase [K00548; EC 2.1.1.13]
